# H2-Q10
Organism: Mus musculus (translated from human by orthology)
Modification: phosphorylation
Evidence: text mining, prediction, high-throughput screens or automatic expansion of pathway diagrams; not curated as such by hand; the effect may be indirect
Protein name: H-2 class I histocompatibility antigen, Q10 alpha chain

Proteins and sites reported downstream:
- Akt1: Ser473 [REACH; PMID 33193435]